Target: Prcd
Organism: Mus musculus (translated from human by orthology)
Evidence: text mining, prediction, high-throughput screens or automatic expansion of pathway diagrams; not curated as such by hand
Identifier: Q00LT2
Protein name: Photoreceptor disk component PRCD

Text-mined or predicted regulation:
1. Transcription factors without a cited paper, each regulates transcription of Prcd: Cebpa, Ctcf, Egr1, Esr1, Fos, Hnf4a, Mitf, Tfap2c [PAZAR, DoRothEA confidence D]; Mycn, Nfya, Rfx5, Twist1 [ReMap, DoRothEA confidence D]; Tal1 [ARACNe-GTEx, PAZAR, DoRothEA confidence D]